Pathway: Valine, leucine and isoleucine degradation - Azospirillum oryzae
KEGG pathway aoz00280
Organism: Azospirillum oryzae (Prokaryotes > Bacteria > Alphaproteobacteria > Azospirillum)
Derived from the reference map by orthology, which does not show that the pathway is active here.
Only part of this genome's gene assignments is listed here.
Class: Metabolism > Amino acid metabolism

## Propanoyl-CoA metabolism, propanoyl-CoA => succinyl-CoA (module M00741, complete in this genome)
Step 1: Propanoyl-CoA => (S)-Methylmalonyl-CoA. ATP + Propanoyl-CoA + HCO3- <=> ADP + Orthophosphate + (S)-Methylmalonyl-CoA (R01859, EC 6.4.1.3). Catalysed by propionyl-CoA carboxylase alpha subunit: HUE56_01910; propionyl-CoA carboxylase beta subunit: HUE56_01905.
Step 2: (S)-Methylmalonyl-CoA <=> (R)-Methylmalonyl-CoA. (R)-Methylmalonyl-CoA <=> (S)-Methylmalonyl-CoA (R02765, EC 5.1.99.1). Catalysed by methylmalonyl-CoA/ethylmalonyl-CoA epimerase: mce (HUE56_13985).
Step 3: (R)-Methylmalonyl-CoA <=> Succinyl-CoA (R00833, EC 5.4.99.2). Catalysed by methylmalonyl-CoA mutase: scpA (HUE56_01915).

## Leucine degradation, leucine => acetoacetate + acetyl-CoA (module M00036, partly present)
Step 1: L-Leucine <=> 4-Methyl-2-oxopentanoate. L-Leucine + 2-Oxoglutarate <=> 4-Methyl-2-oxopentanoate + L-Glutamate (R01090, EC 2.6.1.42). Catalysed by branched-chain amino acid aminotransferase: HUE56_01750, HUE56_11150.
Step 2: 4-Methyl-2-oxopentanoate + Enzyme N6-(lipoyl)lysine => [Dihydrolipoyllysine-residue (2-methylpropanoyl)transferase] S-(3-methylbutanoyl)dihydrolipoyllysine. Reaction R07601 then R07602.
Step 3: [Dihydrolipoyllysine-residue (2-methylpropanoyl)transferase] S-(3-methylbutanoyl)dihydrolipoyllysine => 3-Methylbutanoyl-CoA + Enzyme N6-(dihydrolipoyl)lysine. Reaction R04097.
Step 4: Enzyme N6-(dihydrolipoyl)lysine => Enzyme N6-(lipoyl)lysine. Enzyme N6-(dihydrolipoyl)lysine + NAD+ <=> Enzyme N6-(lipoyl)lysine + NADH + H+ (R07618, EC 1.8.1.4). Catalysed by dihydrolipoyl dehydrogenase: HUE56_12080, lpdA (HUE56_16970).
Step 5: From the product of step 3: 3-Methylbutanoyl-CoA => 3-Methylcrotonyl-CoA. 3-Methylbutanoyl-CoA + FAD <=> 3-Methylcrotonyl-CoA + FADH2 (R04095, EC 1.3.8.4, 1.3.8.7). Catalysed by acyl-CoA dehydrogenase: HUE56_23905; isovaleryl-CoA dehydrogenase: HUE56_26855.
Step 6: 3-Methylcrotonyl-CoA => 3-Methylglutaconyl-CoA. ATP + 3-Methylcrotonyl-CoA + HCO3- <=> ADP + Orthophosphate + 3-Methylglutaconyl-CoA (R04138, EC 6.4.1.4). Catalysed by 3-methylcrotonyl-CoA carboxylase alpha subunit: HUE56_26880; 3-methylcrotonyl-CoA carboxylase beta subunit: HUE56_26870.
Step 7: 3-Methylglutaconyl-CoA <=> (S)-3-Hydroxy-3-methylglutaryl-CoA. (S)-3-Hydroxy-3-methylglutaryl-CoA <=> 3-Methylglutaconyl-CoA + H2O (R02085, EC 4.2.1.18). Catalysed by methylglutaconyl-CoA hydratase: HUE56_26875.
Step 8: (S)-3-Hydroxy-3-methylglutaryl-CoA => Acetoacetate. (S)-3-Hydroxy-3-methylglutaryl-CoA <=> Acetyl-CoA + Acetoacetate (R01360, EC 4.1.3.4). Catalysed by hydroxymethylglutaryl-CoA lyase: HUE56_26885.

## Further reactions
(S)-2-Methylbutanoyl-CoA => 2-Methylbut-2-enoyl-CoA. (S)-2-Methylbutanoyl-CoA + Acceptor <=> 2-Methylbut-2-enoyl-CoA + Reduced acceptor (R03172, EC 1.3.8.1, 1.3.8.5, 1.3.8.7). Catalysed by butyryl-CoA dehydrogenase: HUE56_26085, HUE56_26865; acyl-CoA dehydrogenase: HUE56_23905; short-chain 2-methylacyl-CoA dehydrogenase: HUE56_26240.
2-Methylbut-2-enoyl-CoA => (2S,3S)-3-Hydroxy-2-methylbutanoyl-CoA. (2S,3S)-3-Hydroxy-2-methylbutanoyl-CoA <=> 2-Methylbut-2-enoyl-CoA + H2O (R04204, EC 4.2.1.17). Catalysed by enoyl-CoA hydratase: HUE56_09420.
2-Methylacetoacetyl-CoA => Propanoyl-CoA + Acetyl-CoA. Propanoyl-CoA + Acetyl-CoA <=> CoA + 2-Methylacetoacetyl-CoA (R00927, EC 2.3.1.16). Catalysed by acetyl-CoA acyltransferase: HUE56_01240.
Acetyl-CoA <=> Acetoacetyl-CoA. 2 Acetyl-CoA <=> CoA + Acetoacetyl-CoA (R00238, EC 2.3.1.16, 2.3.1.9). Catalysed by acetyl-CoA C-acetyltransferase: HUE56_02380, HUE56_03245, HUE56_08355, HUE56_13075, HUE56_26860, HUE56_28340; acetyl-CoA acyltransferase: HUE56_01240.
2-Methylpropanoyl-CoA => 2-Methylprop-2-enoyl-CoA. 2-Methylpropanoyl-CoA + Acceptor <=> 2-Methylprop-2-enoyl-CoA + Reduced acceptor (R02661, EC 1.3.8.1, 1.3.8.5, 1.3.8.7). Catalysed by butyryl-CoA dehydrogenase: HUE56_26085, HUE56_26865; acyl-CoA dehydrogenase: HUE56_23905; short-chain 2-methylacyl-CoA dehydrogenase: HUE56_26240.
2-Methylprop-2-enoyl-CoA => (S)-3-Hydroxyisobutyryl-CoA. 2-Methylprop-2-enoyl-CoA + H2O <=> (S)-3-Hydroxyisobutyryl-CoA (R04224, EC 4.2.1.17). Catalysed by enoyl-CoA hydratase: HUE56_09420.
(S)-3-Hydroxyisobutyrate <=> (S)-Methylmalonate semialdehyde. (S)-3-Hydroxyisobutyrate + NAD+ <=> (S)-Methylmalonate semialdehyde + NADH + H+ (R05066, EC 1.1.1.31). Catalysed by 3-hydroxyisobutyrate dehydrogenase: mmsB (HUE56_06135).
(S)-Methylmalonate semialdehyde => Methylmalonate. (S)-Methylmalonate semialdehyde + NAD+ + H2O <=> Methylmalonate + NADH + H+ (R03869, EC 1.2.1.3). Catalysed by aldehyde dehydrogenase (NAD+): HUE56_02245, HUE56_23330.
Methylmalonate => (R)-Methylmalonyl-CoA. Methylmalonate + CoA + ATP <=> (R)-Methylmalonyl-CoA + AMP + Diphosphate (R03383, EC 6.2.1.-). Catalysed by malonyl-CoA/methylmalonyl-CoA synthetase: HUE56_23305.
3-Methylcrotonyl-CoA <=> 3-Hydroxyisovaleryl-CoA. 3-Hydroxyisovaleryl-CoA <=> 3-Methylcrotonyl-CoA + H2O (R04137, EC 4.2.1.17). Catalysed by enoyl-CoA hydratase: HUE56_09420.
Acetoacetate => Acetoacetyl-CoA. ATP + Acetoacetate + CoA <=> AMP + Diphosphate + Acetoacetyl-CoA (R01357, EC 6.2.1.16). Catalysed by acetoacetyl-CoA synthetase: HUE56_16690.
L-Valine <=> 3-Methyl-2-oxobutanoic acid. L-Valine + 2-Oxoglutarate <=> 3-Methyl-2-oxobutanoic acid + L-Glutamate (R01214, EC 2.6.1.42). Catalysed by branched-chain amino acid aminotransferase: HUE56_01750, HUE56_11150.
2-Methyl-3-oxopropanoate => Propanoyl-CoA. 2-Methyl-3-oxopropanoate + CoA + NAD+ <=> Propanoyl-CoA + CO2 + NADH + H+ (R00922, EC 1.2.1.27). Catalysed by malonate-semialdehyde dehydrogenase (acetylating) / methylmalonate-semialdehyde dehydrogenase: HUE56_02160, HUE56_06145.
L-Isoleucine <=> (S)-3-Methyl-2-oxopentanoic acid. L-Isoleucine + 2-Oxoglutarate <=> (S)-3-Methyl-2-oxopentanoic acid + L-Glutamate (R02199, EC 2.6.1.42). Catalysed by branched-chain amino acid aminotransferase: HUE56_01750, HUE56_11150.
L-3-Aminoisobutanoate <=> (S)-Methylmalonate semialdehyde. L-Alanine + (S)-Methylmalonate semialdehyde <=> Pyruvate + L-3-Aminoisobutanoate (R04187, EC 2.6.1.18). Catalysed by beta-alanine--pyruvate transaminase: HUE56_02165.
L-3-Aminoisobutanoate <=> (S)-Methylmalonate semialdehyde. L-3-Aminoisobutanoate + 2-Oxoglutarate <=> (S)-Methylmalonate semialdehyde + L-Glutamate (R04188, EC 2.6.1.22). Catalysed by 4-aminobutyrate aminotransferase / (S)-3-amino-2-methylpropionate transaminase / 5-aminovalerate transaminase: gabT (HUE56_01355).

## Modules complete in this genome
Propanoyl-CoA metabolism, propanoyl-CoA => succinyl-CoA (M00741)
